One subsystem of EMBL GEMs Crocosphaera watsonii WH 8501, a genome-scale metabolic model of Crocosphaera watsonii WH 8501: 77 reactions and 36 genes.
The model file names no subsystems; reactions are grouped by the subsystem or pathway that their identifiers have in BiGG, VMH, KEGG or MetaCyc, so a group may be only a fragment of its pathway.

reaction | equation | compartment | EC | gene rule | PMID
1,2 diacylglycerol transport via flipping (periplasm to cytoplasm, n-C12:0) | 1,2-Diacyl-sn-glycerol (didodecanoyl, n-C12:0) [periplasm] => 1,2-Diacyl-sn-glycerol (didodecanoyl, n-C12:0) [cytosol] | several | - | - | -
1,2 diacylglycerol transport via flipping (periplasm to cytoplasm, n-C14:0) | 1,2-Diacyl-sn-glycerol (ditetradecanoyl, n-C14:0) [periplasm] => 1,2-Diacyl-sn-glycerol (ditetradecanoyl, n-C14:0) [cytosol] | several | - | - | -
1,2 diacylglycerol transport via flipping (periplasm to cytoplasm, n-C16:0) | 1,2-Diacyl-sn-glycerol (dihexadecanoyl, n-C16:0) [periplasm] => 1,2-Diacyl-sn-glycerol (dihexadecanoyl, n-C16:0) [cytosol] | several | - | - | -
2-Acyl-sn-glycero-3-phosphatidate (n-C16:1) transporter via facilitated diffusion (periplasm) | 2-hexadec-9-enoyl-sn-glycerol 3-phosphate [periplasm] => 2-hexadec-9-enoyl-sn-glycerol 3-phosphate [cytosol] | several | - | - | -
2-Acyl-sn-glycero-3-phosphatidate (n-C18:0) transporter via facilitated diffusion (periplasm) | 2-octadecanoyl-sn-glycerol 3-phosphate [periplasm] => 2-octadecanoyl-sn-glycerol 3-phosphate [cytosol] | several | - | - | -
2-Acyl-sn-glycero-3-phosphoethanolamine (n-C12:0) transporter via facilitated diffusion (periplasm) | 2-Acyl-sn-glycero-3-phosphoethanolamine (n-C12:0) [periplasm] => 2-Acyl-sn-glycero-3-phosphoethanolamine (n-C12:0) [cytosol] | several | - | - | -
2-Acyl-sn-glycero-3-phosphoethanolamine (n-C14:0) transporter via facilitated diffusion (periplasm) | 2-Acyl-sn-glycero-3-phosphoethanolamine (n-C14:0) [periplasm] => 2-Acyl-sn-glycero-3-phosphoethanolamine (n-C14:0) [cytosol] | several | - | - | -
2-Acyl-sn-glycero-3-phosphoethanolamine (n-C14:1) transporter via facilitated diffusion (periplasm) | 2-Acyl-sn-glycero-3-phosphoethanolamine (n-C14:1) [periplasm] => 2-Acyl-sn-glycero-3-phosphoethanolamine (n-C14:1) [cytosol] | several | - | - | -
2-Acyl-sn-glycero-3-phosphoethanolamine (n-C16:0) transporter via facilitated diffusion (periplasm) | 2-Acyl-sn-glycero-3-phosphoethanolamine (n-C16:0) [periplasm] => 2-Acyl-sn-glycero-3-phosphoethanolamine (n-C16:0) [cytosol] | several | - | - | -
2-Acyl-sn-glycero-3-phosphoethanolamine (n-C16:1) transporter via facilitated diffusion (periplasm) | 2-Acyl-sn-glycero-3-phosphoethanolamine (n-C16:1) [periplasm] => 2-Acyl-sn-glycero-3-phosphoethanolamine (n-C16:1) [cytosol] | several | - | - | -
2-Acyl-sn-glycero-3-phosphoethanolamine (n-C18:0) transporter via facilitated diffusion (periplasm) | 2-Acyl-sn-glycero-3-phosphoethanolamine (n-C18:0) [periplasm] => 2-Acyl-sn-glycero-3-phosphoethanolamine (n-C18:0) [cytosol] | several | - | - | -
2-Acyl-sn-glycero-3-phosphoethanolamine (n-C18:1) transporter via facilitated diffusion (periplasm) | 2-Acyl-sn-glycero-3-phosphoethanolamine (n-C18:1) [periplasm] => 2-Acyl-sn-glycero-3-phosphoethanolamine (n-C18:1) [cytosol] | several | - | - | -
2-Acyl-sn-glycero-3-phosphoglycerol (n-C12:0) transporter via facilitated diffusion (periplasm) | 2-Acyl-sn-glycero-3-phosphoglycerol (n-C12:0) [periplasm] => 2-Acyl-sn-glycero-3-phosphoglycerol (n-C12:0) [cytosol] | several | - | - | -
2-Acyl-sn-glycero-3-phosphoglycerol (n-C14:1) transporter via facilitated diffusion (periplasm) | 2-Acyl-sn-glycero-3-phosphoglycerol (n-C14:1) [periplasm] => 2-Acyl-sn-glycero-3-phosphoglycerol (n-C14:1) [cytosol] | several | - | - | -
2-Acyl-sn-glycero-3-phosphoglycerol (n-C16:0) transporter via facilitated diffusion (periplasm) | 2-Acyl-sn-glycero-3-phosphoglycerol (n-C16:0) [periplasm] => 2-Acyl-sn-glycero-3-phosphoglycerol (n-C16:0) [cytosol] | several | - | - | -
2-Acyl-sn-glycero-3-phosphoglycerol (n-C16:1) transporter via facilitated diffusion (periplasm) | 2-Acyl-sn-glycero-3-phosphoglycerol (n-C16:1) [periplasm] => 2-Acyl-sn-glycero-3-phosphoglycerol (n-C16:1) [cytosol] | several | - | - | -
2-Acyl-sn-glycero-3-phosphoglycerol (n-C18:0) transporter via facilitated diffusion (periplasm) | 2-Acyl-sn-glycero-3-phosphoglycerol (n-C18:0) [periplasm] => 2-Acyl-sn-glycero-3-phosphoglycerol (n-C18:0) [cytosol] | several | - | - | -
2-Acyl-sn-glycero-3-phosphoglycerol (n-C18:1) transporter via facilitated diffusion (periplasm) | 2-Acyl-sn-glycero-3-phosphoglycerol (n-C18:1) [periplasm] => 2-Acyl-sn-glycero-3-phosphoglycerol (n-C18:1) [cytosol] | several | - | - | -
3OXOADPt LPAREN pp RPAREN | H+ [periplasm] + 3-Oxoadipate [periplasm] <=> H+ [cytosol] + 3-Oxoadipate [cytosol] | several | - | - | -
L-alanine transport via ABC system (periplasm) | ATP [cytosol] + H2O [cytosol] + L-Alanine [periplasm] => ADP [cytosol] + L-Alanine [cytosol] + H+ [cytosol] + Phosphate [cytosol] | several | - | WH8501_RS26115 [WP_007305561_1] and WH8501_RS21890 [WP_007305728_1] and WH8501_RS16680 [WP_007306641_1] and WH8501_RS19140 [WP_007308024_1] and WH8501_RS08545 [WP_007308345_1] | -
L-aspartate transport via ABC system (periplasm) | ATP [cytosol] + H2O [cytosol] + L-Aspartate [periplasm] => ADP [cytosol] + L-Aspartate [cytosol] + H+ [cytosol] + Phosphate [cytosol] | several | 3.6.3.21 | WH8501_RS25600 [WP_007305353_1] and WH8501_RS25605 [WP_007305354_1] and WH8501_RS04040 [WP_007306370_1] and WH8501_RS20515 [WP_007307822_1] | -
L-carnitine transport via ABC system (periplasm) | ATP [cytosol] + H2O [cytosol] + L-Carnitine [periplasm] => ADP [cytosol] + L-Carnitine [cytosol] + H+ [cytosol] + Phosphate [cytosol] | several | - | WH8501_RS12695 [WP_007305945_1] and WP_007305946.1 and WH8501_RS12685 [WP_007305947_1] | -
L-carnitine outward transport (H+ antiport) | L-Carnitine [periplasm] + H+ [periplasm] <=> L-Carnitine [cytosol] + H+ [cytosol] | several | - | - | -
D-carnitine transport via ABC system (periplasm) | ATP [cytosol] + H2O [cytosol] + D-Carnitine [periplasm] => ADP [cytosol] + D-Carnitine [cytosol] + H+ [cytosol] + Phosphate [cytosol] | several | - | WH8501_RS12695 [WP_007305945_1] and WP_007305946.1 and WH8501_RS12685 [WP_007305947_1] | -
D-carnitine outward transport (H+ antiport) | D-Carnitine [periplasm] + H+ [periplasm] <=> D-Carnitine [cytosol] + H+ [cytosol] | several | - | - | -
Crotonobetaine transport via ABC system (periplasm) | ATP [cytosol] + H2O [cytosol] + Crotonobetaine [periplasm] => ADP [cytosol] + Crotonobetaine [cytosol] + H+ [cytosol] + Phosphate [cytosol] | several | - | WH8501_RS12695 [WP_007305945_1] and WP_007305946.1 and WH8501_RS12685 [WP_007305947_1] | -
Cronobetaine outward transport (H+ antiport) | Crotonobetaine [periplasm] + H+ [periplasm] <=> Crotonobetaine [cytosol] + H+ [cytosol] | several | - | - | -
Copper transport via ABC system (periplasm) | ATP [cytosol] + H2O [cytosol] + Cu2+ [periplasm] => ADP [cytosol] + Cu2+ [cytosol] + H+ [cytosol] + Phosphate [cytosol] | several | 3.6.3.4 | WH8501_RS06450 [WP_007305602_1] | -
Formaldehyde transport via diffusion (periplasm) | Formaldehyde [periplasm] <=> Formaldehyde [cytosol] | several | - | none (spontaneous) | -
Iron (II) transport via ABC system (GTP) (periplasm) | GTP [cytosol] + H2O [cytosol] + Fe2+ [periplasm] => Fe2+ [cytosol] + GDP [cytosol] + H+ [cytosol] + Phosphate [cytosol] | several | - | WH8501_RS12260 [WP_007305815_1] | -
Iron (III) transport via ABC system (GTP) (periplasm) | GTP [cytosol] + H2O [cytosol] + Fe3+ [periplasm] => Fe3+ [cytosol] + GDP [cytosol] + H+ [cytosol] + Phosphate [cytosol] | several | - | WH8501_RS12260 [WP_007305815_1] | -
Formamide transport | Formamide [cytosol] <=> Formamide [periplasm] | several | - | - | -
D-gluconate transport via proton symport, reversible (periplasm) | D-Gluconate [periplasm] + H+ [periplasm] <=> D-Gluconate [cytosol] + H+ [cytosol] | several | - | - | -
L-glutamine transport via ABC system (periplasm) | ATP [cytosol] + H2O [cytosol] + L-Glutamine [periplasm] => ADP [cytosol] + L-Glutamine [cytosol] + H+ [cytosol] + Phosphate [cytosol] | several | 3.6.3.21 | WH8501_RS26115 [WP_007305561_1] and WH8501_RS21890 [WP_007305728_1] and WH8501_RS16680 [WP_007306641_1] and WH8501_RS19140 [WP_007308024_1] and WH8501_RS08545 [WP_007308345_1] | -
L-glutamate transport via ABC system (periplasm) | ATP [cytosol] + H2O [cytosol] + L-Glutamate [periplasm] => ADP [cytosol] + L-Glutamate [cytosol] + H+ [cytosol] + Phosphate [cytosol] | several | 3.6.3.21 | WH8501_RS25600 [WP_007305353_1] and WH8501_RS25605 [WP_007305354_1] and WH8501_RS04040 [WP_007306370_1] and WH8501_RS20515 [WP_007307822_1] | -
L-glutamate transport via proton symport, reversible (periplasm) | L-Glutamate [periplasm] + H+ [periplasm] <=> L-Glutamate [cytosol] + H+ [cytosol] | several | - | WH8501_RS05760 [WP_007305448_1] and WH8501_RS05755 [WP_007305449_1] and WH8501_RS18845 [WP_007306255_1] | -
Glycerol transport via channel (periplasm) | Glycerol [cytosol] <=> Glycerol [periplasm] | several | - | none (spontaneous) | -
Bicarbonate transport (Na/HCO3 cotransport periplasme) | Sodium [periplasm] + Bicarbonate [periplasm] => Bicarbonate [cytosol] + Sodium [cytosol] | several | - | WH8501_RS16955 [WP_007306214_1] | -
H2O transport via diffusion (periplasm) | H2O [periplasm] <=> H2O [cytosol] | several | - | WP_007307134.1 (can also be spontaneous) | -
L-histidine transport via ABC system (periplasm) | ATP [cytosol] + H2O [cytosol] + L-Histidine [periplasm] => ADP [cytosol] + H+ [cytosol] + L-Histidine [cytosol] + Phosphate [cytosol] | several | 3.6.3.21 | (WH8501_RS25600 [WP_007305353_1] and WH8501_RS25605 [WP_007305354_1] and WH8501_RS04040 [WP_007306370_1] and WH8501_RS20515 [WP_007307822_1]) or (WH8501_RS26115 [WP_007305561_1] and WH8501_RS21890 [WP_007305728_1] and WH8501_RS16680 [WP_007306641_1] and WH8501_RS19140 [WP_007308024_1] and WH8501_RS08545 [WP_007308345_1]) | -
L-isoleucine transport via ABC system (periplasm) | ATP [cytosol] + H2O [cytosol] + L-Isoleucine [periplasm] => ADP [cytosol] + H+ [cytosol] + L-Isoleucine [cytosol] + Phosphate [cytosol] | several | - | WH8501_RS25600 [WP_007305353_1] and WH8501_RS25605 [WP_007305354_1] and WH8501_RS04040 [WP_007306370_1] and WH8501_RS20515 [WP_007307822_1] | -
L-leucine transport via ABC system (periplasm) | ATP [cytosol] + H2O [cytosol] + L-Leucine [periplasm] => ADP [cytosol] + H+ [cytosol] + L-Leucine [cytosol] + Phosphate [cytosol] | several | - | (WH8501_RS25600 [WP_007305353_1] and WH8501_RS25605 [WP_007305354_1] and WH8501_RS04040 [WP_007306370_1] and WH8501_RS20515 [WP_007307822_1]) or (WH8501_RS26115 [WP_007305561_1] and WH8501_RS21890 [WP_007305728_1] and WH8501_RS16680 [WP_007306641_1] and WH8501_RS19140 [WP_007308024_1] and WH8501_RS08545 [WP_007308345_1]) | -
L-methionine transport via ABC system (periplasm) | ATP [cytosol] + H2O [cytosol] + L-Methionine [periplasm] => ADP [cytosol] + H+ [cytosol] + L-Methionine [cytosol] + Phosphate [cytosol] | several | - | WH8501_RS25600 [WP_007305353_1] and WH8501_RS25605 [WP_007305354_1] and WH8501_RS04040 [WP_007306370_1] and WH8501_RS20515 [WP_007307822_1] | -
Manganese (Mn+2) transport in via proton symport (periplasm) | H+ [periplasm] + Mn2+ [periplasm] => H+ [cytosol] + Mn2+ [cytosol] | several | - | WH8501_RS29010 [WP_007306599_1] and WH8501_RS29015 [WP_007306600_1] and WP_035827646.1 | -
Phosphatidate transport via ABC system (n-C12:0, periplasm) | ATP [cytosol] + H2O [cytosol] + 1,2-didodecanoyl-sn-glycerol 3-phosphate [cytosol] => ADP [cytosol] + H+ [cytosol] + Phosphate [cytosol] + 1,2-didodecanoyl-sn-glycerol 3-phosphate [periplasm] | several | - | WH8501_RS26760 [WP_007306099_1] or WH8501_RS04945 [WP_007306753_1] | -
Phosphatidate transport via ABC system (n-C14:0, periplasm) | ATP [cytosol] + H2O [cytosol] + 1,2-ditetradecanoyl-sn-glycerol 3-phosphate [cytosol] => ADP [cytosol] + H+ [cytosol] + Phosphate [cytosol] + 1,2-ditetradecanoyl-sn-glycerol 3-phosphate [periplasm] | several | - | WH8501_RS26760 [WP_007306099_1] or WH8501_RS04945 [WP_007306753_1] | -
Phosphatidate transport via ABC system (n-C16:0, periplasm) | ATP [cytosol] + H2O [cytosol] + 1,2-dihexadecanoyl-sn-glycerol 3-phosphate [cytosol] => ADP [cytosol] + H+ [cytosol] + Phosphate [cytosol] + 1,2-dihexadecanoyl-sn-glycerol 3-phosphate [periplasm] | several | - | WH8501_RS26760 [WP_007306099_1] or WH8501_RS04945 [WP_007306753_1] | -
Phosphatidylethanolamine transport via ABC system (n-C12:0, periplasm) | ATP [cytosol] + H2O [cytosol] + Phosphatidylethanolamine (didodecanoyl, n-C12:0) [cytosol] => ADP [cytosol] + H+ [cytosol] + Phosphate [cytosol] + Phosphatidylethanolamine (didodecanoyl, n-C12:0) [periplasm] | several | - | WH8501_RS26760 [WP_007306099_1] or WH8501_RS04945 [WP_007306753_1] | -
Phosphatidylethanolamine transport via ABC system (n-C14:0, periplasm) | ATP [cytosol] + H2O [cytosol] + Phosphatidylethanolamine (ditetradecanoyl, n-C14:0) [cytosol] => ADP [cytosol] + H+ [cytosol] + Phosphate [cytosol] + Phosphatidylethanolamine (ditetradecanoyl, n-C14:0) [periplasm] | several | - | WH8501_RS26760 [WP_007306099_1] or WH8501_RS04945 [WP_007306753_1] | -
Phosphatidylethanolamine transport via ABC system (n-C14:1, periplasm) | ATP [cytosol] + H2O [cytosol] + Phosphatidylethanolamine (ditetradec-7-enoyl, n-C14:1) [cytosol] => ADP [cytosol] + H+ [cytosol] + Phosphate [cytosol] + Phosphatidylethanolamine (ditetradec-7-enoyl, n-C14:1) [periplasm] | several | - | WH8501_RS26760 [WP_007306099_1] or WH8501_RS04945 [WP_007306753_1] | -
Phosphatidylethanolamine transport via ABC system (n-C16:0, periplasm) | ATP [cytosol] + H2O [cytosol] + Phosphatidylethanolamine (dihexadecanoyl, n-C16:0) [cytosol] => ADP [cytosol] + H+ [cytosol] + Phosphate [cytosol] + Phosphatidylethanolamine (dihexadecanoyl, n-C16:0) [periplasm] | several | - | WH8501_RS26760 [WP_007306099_1] or WH8501_RS04945 [WP_007306753_1] | -
Phosphatidylethanolamine transport via ABC system (n-C16:1, periplasm) | ATP [cytosol] + H2O [cytosol] + Phosphatidylethanolamine (dihexadec-9enoyl, n-C16:1) [cytosol] => ADP [cytosol] + H+ [cytosol] + Phosphate [cytosol] + Phosphatidylethanolamine (dihexadec-9enoyl, n-C16:1) [periplasm] | several | - | WH8501_RS26760 [WP_007306099_1] or WH8501_RS04945 [WP_007306753_1] | -
Phosphatidylethanolamine transport via ABC system (n-C18:0, periplasm) | ATP [cytosol] + H2O [cytosol] + Phosphatidylethanolamine (dioctadecanoyl, n-C18:0) [cytosol] => ADP [cytosol] + H+ [cytosol] + Phosphate [cytosol] + Phosphatidylethanolamine (dioctadecanoyl, n-C18:0) [periplasm] | several | - | WH8501_RS26760 [WP_007306099_1] or WH8501_RS04945 [WP_007306753_1] | -
Phosphatidylethanolamine transport via ABC system (n-C18:1, periplasm) | ATP [cytosol] + H2O [cytosol] + Phosphatidylethanolamine (dioctadec-11-enoyl, n-C18:1) [cytosol] => ADP [cytosol] + H+ [cytosol] + Phosphate [cytosol] + Phosphatidylethanolamine (dioctadec-11-enoyl, n-C18:1) [periplasm] | several | - | WH8501_RS26760 [WP_007306099_1] or WH8501_RS04945 [WP_007306753_1] | -
Phosphatidylglycerol transport via ABC system (n-C12:0, periplasm) | ATP [cytosol] + H2O [cytosol] + Phosphatidylglycerol (didodecanoyl, n-C12:0) [cytosol] => ADP [cytosol] + H+ [cytosol] + Phosphate [cytosol] + Phosphatidylglycerol (didodecanoyl, n-C12:0) [periplasm] | several | - | WH8501_RS26760 [WP_007306099_1] or WH8501_RS04945 [WP_007306753_1] | -
Phosphatidylglycerol transport via ABC system (n-C14:1, periplasm) | ATP [cytosol] + H2O [cytosol] + Phosphatidylglycerol (ditetradec-7-enoyl, n-C14:1) [cytosol] => ADP [cytosol] + H+ [cytosol] + Phosphate [cytosol] + Phosphatidylglycerol (ditetradec-7-enoyl, n-C14:1) [periplasm] | several | - | WH8501_RS26760 [WP_007306099_1] or WH8501_RS04945 [WP_007306753_1] | -
Phosphatidylglycerol transport via ABC system (n-C16:0, periplasm) | ATP [cytosol] + H2O [cytosol] + Phosphatidylglycerol (dihexadecanoyl, n-C16:0) [cytosol] => ADP [cytosol] + H+ [cytosol] + Phosphate [cytosol] + Phosphatidylglycerol (dihexadecanoyl, n-C16:0) [periplasm] | several | - | WH8501_RS26760 [WP_007306099_1] or WH8501_RS04945 [WP_007306753_1] | -
Phosphatidylglycerol transport via ABC system (n-C16:1, periplasm) | ATP [cytosol] + H2O [cytosol] + Phosphatidylglycerol (dihexadec-9-enoyl, n-C16:1) [cytosol] => ADP [cytosol] + H+ [cytosol] + Phosphate [cytosol] + Phosphatidylglycerol (dihexadec-9-enoyl, n-C16:1) [periplasm] | several | - | WH8501_RS26760 [WP_007306099_1] or WH8501_RS04945 [WP_007306753_1] | -
Phosphatidylglycerol transport via ABC system (n-C18:0, periplasm) | ATP [cytosol] + H2O [cytosol] + Phosphatidylglycerol (dioctadecanoyl, n-C18:0) [cytosol] => ADP [cytosol] + H+ [cytosol] + Phosphate [cytosol] + Phosphatidylglycerol (dioctadecanoyl, n-C18:0) [periplasm] | several | - | WH8501_RS26760 [WP_007306099_1] or WH8501_RS04945 [WP_007306753_1] | -
Phosphatidylglycerol transport via ABC system (n-C18:1, periplasm) | ATP [cytosol] + H2O [cytosol] + Phosphatidylglycerol (dioctadec-11-enoyl, n-C18:1) [cytosol] => ADP [cytosol] + H+ [cytosol] + Phosphate [cytosol] + Phosphatidylglycerol (dioctadec-11-enoyl, n-C18:1) [periplasm] | several | - | WH8501_RS26760 [WP_007306099_1] or WH8501_RS04945 [WP_007306753_1] | -
Phosphatidylglycerophosphate transport via ABC system (n-C16:0, periplasm) | ATP [cytosol] + H2O [cytosol] + Phosphatidylglycerophosphate (dihexadecanoyl, n-C16:0) [cytosol] => ADP [cytosol] + H+ [cytosol] + Phosphate [cytosol] + Phosphatidylglycerophosphate (dihexadecanoyl, n-C16:0) [periplasm] | several | - | WH8501_RS26760 [WP_007306099_1] or WH8501_RS04945 [WP_007306753_1] | -
Phosphatidylglycerophosphate transport via ABC system (n-C16:1, periplasm) | ATP [cytosol] + H2O [cytosol] + Phosphatidylglycerophosphate (dihexadec-9-enoyl, n-C16:1) [cytosol] => ADP [cytosol] + H+ [cytosol] + Phosphate [cytosol] + Phosphatidylglycerophosphate (dihexadec-9-enoyl, n-C16:1) [periplasm] | several | - | WH8501_RS26760 [WP_007306099_1] or WH8501_RS04945 [WP_007306753_1] | -
Phosphatidylglycerophosphate transport via ABC system (n-C18:0, periplasm) | ATP [cytosol] + H2O [cytosol] + Phosphatidylglycerophosphate (dioctadecanoyl, n-C18:0) [cytosol] => ADP [cytosol] + H+ [cytosol] + Phosphate [cytosol] + Phosphatidylglycerophosphate (dioctadecanoyl, n-C18:0) [periplasm] | several | - | WH8501_RS26760 [WP_007306099_1] or WH8501_RS04945 [WP_007306753_1] | -
Phosphatidylglycerophosphate transport via ABC system (n-C18:1, periplasm) | ATP [cytosol] + H2O [cytosol] + Phosphatidylglycerophosphate (dioctadec-11-enoyl, n-C18:1) [cytosol] => ADP [cytosol] + H+ [cytosol] + Phosphate [cytosol] + Phosphatidylglycerophosphate (dioctadec-11-enoyl, n-C18:1) [periplasm] | several | - | WH8501_RS26760 [WP_007306099_1] or WH8501_RS04945 [WP_007306753_1] | -
Na+/Propionate symporter (periplasm) | Sodium [periplasm] + Propionate (n-C3:0) [periplasm] => Sodium [cytosol] + Propionate (n-C3:0) [cytosol] | several | - | WH8501_RS03380 [WP_007304322_1] | -
L-proline transport via ABC system (periplasm) | ATP [cytosol] + H2O [cytosol] + L-Proline [periplasm] => ADP [cytosol] + H+ [cytosol] + Phosphate [cytosol] + L-Proline [cytosol] | several | - | (WH8501_RS12695 [WP_007305945_1] and WP_007305946.1 and WH8501_RS12685 [WP_007305947_1]) or (WH8501_RS25600 [WP_007305353_1] and WH8501_RS25605 [WP_007305354_1] and WH8501_RS04040 [WP_007306370_1] and WH8501_RS20515 [WP_007307822_1]) or (WH8501_RS26115 [WP_007305561_1] and WH8501_RS21890 [WP_007305728_1] and WH8501_RS16680 [WP_007306641_1] and WH8501_RS19140 [WP_007308024_1] and WH8501_RS08545 [WP_007308345_1]) | -
L-proline reversible transport via proton symport (periplasm) | H+ [periplasm] + L-Proline [periplasm] <=> H+ [cytosol] + L-Proline [cytosol] | several | - | - | -
Na+/Proline-L symporter (periplasm) | Sodium [periplasm] + L-Proline [periplasm] => Sodium [cytosol] + L-Proline [cytosol] | several | - | WH8501_RS03380 [WP_007304322_1] | -
Pyridoxamine import | Pyridoxamine [periplasm] => Pyridoxamine [cytosol] | several | - | - | -
Salmochelin S4 transport via ABC system periplasm | ATP [cytosol] + H2O [cytosol] + Salmochelin-S4 [cytosol] => ADP [cytosol] + H+ [cytosol] + Phosphate [cytosol] + Salmochelin-S4 [periplasm] | several | - | WH8501_RS04945 [WP_007306753_1] | -
L-valine transport via ABC system (periplasm) | ATP [cytosol] + H2O [cytosol] + L-Valine [periplasm] => ADP [cytosol] + H+ [cytosol] + Phosphate [cytosol] + L-Valine [cytosol] | several | - | WH8501_RS25600 [WP_007305353_1] and WH8501_RS25605 [WP_007305354_1] and WH8501_RS04040 [WP_007306370_1] and WH8501_RS20515 [WP_007307822_1] | -
Glutathione export via ABC system (cytoplasm to periplasm) | ATP [cytosol] + Reduced glutathione [cytosol] + H2O [cytosol] => ADP [cytosol] + H+ [cytosol] + Phosphate [cytosol] + Reduced glutathione [periplasm] | several | - | WH8501_RS28415 [WP_007304739_1] | -
Reduced glutathione via ABC system (periplasm) | ATP [cytosol] + H2O [cytosol] + Reduced glutathione [periplasm] => ADP [cytosol] + Reduced glutathione [cytosol] + H+ [cytosol] + Phosphate [cytosol] | several | - | (WP_007304646.1 and WH8501_RS06625 [WP_007305382_1] and WH8501_RS17295 [WP_007307229_1] and WH8501_RS02230 [WP_042711176_1]) or (WP_007304646.1 and WH8501_RS23355 [WP_007305673_1] and WH8501_RS17295 [WP_007307229_1] and WH8501_RS02230 [WP_042711176_1]) | -
Indole transport via proton symport, irreversible (periplasm) | H+ [cytosol] + Indole [cytosol] => H+ [periplasm] + Indole [periplasm] | several | - | WH8501_RS16195 [WP_042711465_1] or (WH8501_RS09610 [WP_007307152_1] and WH8501_RS09615 [WP_007307153_1]) or (WP_007308679.1 and WH8501_RS16195 [WP_042711465_1]) | -
Indole transport via proton symport, reversible (periplasm) | H+ [periplasm] + Indole [periplasm] <=> H+ [cytosol] + Indole [cytosol] | several | - | - | -
Melibiose transport in via symport (periplasm) | H+ [periplasm] + Melibiose [periplasm] => H+ [cytosol] + Melibiose [cytosol] | several | - | WH8501_RS16675 [WP_007306652_1] | -
Melibiose transport in via antiport (periplasm) | Melibiose [cytosol] + H+ [periplasm] => H+ [cytosol] + Melibiose [periplasm] | several | - | - | -

Subsystem: Transport, Inner Membrane